Organism: Desulfatibacillum aliphaticivorans. Proteins placed by automatic annotation (unreviewed entries).

Member: phenylacetate--CoA ligase (EC 6.2.1.30). Genes: Dalk_1711 (B8FEK4)
  2-phenylacetate + ATP + CoA = phenylacetyl-CoA + AMP + diphosphate [RHEA:20956]

Pathway: phenylacetate degradation (aromatic compound metabolism) in Desulfatibacillum aliphaticivorans.
